# Solute transport > carrier-mediated transport > CDF superfamily > CaCA family

Organism: Punica granatum
Source: MapMan bin assignment (PLAZA 5.0)

Solute transport > carrier-mediated transport > CDF superfamily > CaCA family > cation antiporter (CAX) (4):
PGR031G1641, PGR031G3540, PGR083G2346, PGR102G3349

Solute transport > carrier-mediated transport > CDF superfamily > CaCA family > cation:calcium cation exchanger (CCX) (4):
- PGR083G1012
- PGR042G2103
- PGR042G3887
- PGR142G3704

Solute transport > carrier-mediated transport > CDF superfamily > CaCA family > magnesium cation:proton antiporter (MHX) (1):
PGR044G1461

Solute transport > carrier-mediated transport > CDF superfamily > CaCA family > cation exchanger (NCL/EF-CAX) (6):
PGR042G0068 PGR031G0785 PGR083G1443 PGR042G0289 PGR083G2339 PGR142G4303

Identifier: 24.2.9.1
Parent bin: Solute transport > carrier-mediated transport > CDF superfamily
Child terms with annotated genes: Solute transport > carrier-mediated transport > CDF superfamily > CaCA family > cation antiporter (CAX) (4); Solute transport > carrier-mediated transport > CDF superfamily > CaCA family > cation:calcium cation exchanger (CCX) (4); Solute transport > carrier-mediated transport > CDF superfamily > CaCA family > magnesium cation:proton antiporter (MHX) (1); Solute transport > carrier-mediated transport > CDF superfamily > CaCA family > cation exchanger (NCL/EF-CAX) (6)
